One subsystem of EMBL GEMs Akkermansia glycaniphila, a genome-scale metabolic model of Akkermansia glycaniphila: 16 reactions and 11 genes.
The model file names no subsystems; reactions are grouped by the subsystem or pathway that their identifiers have in BiGG, VMH, KEGG or MetaCyc, so a group may be only a fragment of its pathway.

- (R)-2,3-Dihydroxy-3-methylbutanoate => 3-Methyl-2-oxobutanoate + H2O in the cytosol. Dihydroxy-acid dehydratase (2,3-dihydroxy-3-methylbutanoate) (EC 4.2.1.9), encoded by WP_067777462.1.
- 3-Methyl-2-oxobutanoate + Acetyl-CoA + H2O => 3-Carboxy-3-hydroxy-4-methylpentanoate + CoA + H+ in the cytosol. 2-isopropylmalate synthase (EC 2.3.3.13), encoded by WP_067776922.1 or WP_067777636.1.
- 2-Isopropylmaleate + H2O <=> 3-Carboxy-3-hydroxy-4-methylpentanoate in the cytosol. 2-isopropylmalate hydratase (EC 4.2.1.33), encoded by WP_067777790.1 and WP_067777791.1.
- 2-Oxoglutarate + L-Valine <=> 3-Methyl-2-oxobutanoate + L-Glutamate in the cytosol. Valine transaminase (EC 2.6.1.6), encoded by WP_067775689.1.
- 3-Methyl-2-oxobutanoate + L-Alanine => Pyruvate + L-Valine in the cytosol. Valine-pyruvate aminotransferase (EC 2.6.1.66), encoded by WP_067777761.1.
- 2-Oxobutanoate + H+ + Pyruvate => (S)-2-Aceto-2-hydroxybutanoate + CO2 in the cytosol. 2-aceto-2-hydroxybutanoate synthase (EC 2.2.1.6), no gene assigned.
- (S)-2-Aceto-2-hydroxybutanoate + H+ + NADPH <=> (R)-2,3-Dihydroxy-3-methylpentanoate + NADP+ in the cytosol. Ketol-acid reductoisomerase (2-Acetolactate) (EC 1.1.1.86), encoded by WP_067777318.1.
- (R)-2,3-Dihydroxy-3-methylpentanoate => (S)-3-Methyl-2-oxopentanoate + H2O in the cytosol. Dihydroxy-acid dehydratase (2,3-dihydroxy-3-methylpentanoate) (EC 4.2.1.9), encoded by WP_067777462.1.
- 2-Oxoglutarate + L-Isoleucine <=> (S)-3-Methyl-2-oxopentanoate + L-Glutamate in the cytosol. Isoleucine transaminase (EC 2.6.1.42), encoded by WP_067775689.1.
- 2-Oxoglutarate + L-Leucine <=> 4-Methyl-2-oxopentanoate + L-Glutamate in the cytosol. Leucine transaminase (EC 2.6.1.67), encoded by WP_067775689.1.
- H+ + 2 Pyruvate => (S)-2-Acetolactate + CO2 in the cytosol. Acetolactate synthase (EC 2.2.1.6), no gene assigned.
- (R)-2,3-Dihydroxy-3-methylbutanoate + NADP+ <=> (S)-2-Acetolactate + H+ + NADPH in the cytosol. Ketol-acid reductoisomerase (2,3-dihydroxy-3-methylbutanoate) (EC 1.1.1.86), encoded by WP_067777318.1.
- 3-Carboxy-2-hydroxy-4-methylpentanoate + NAD+ => 3-Carboxy-4-methyl-2-oxopentanoate + H+ + NADH in the cytosol. 3-isopropylmalate dehydrogenase (EC 1.1.1.85), encoded by WP_067773530.1.
- 3-Carboxy-4-methyl-2-oxopentanoate + H+ => 4-Methyl-2-oxopentanoate + CO2 in the cytosol. 2-Oxo-4-methyl-3-carboxypentanoate decarboxylation (EC 1.1.1.85), encoded by WP_067773530.1 (can also be spontaneous).
- 3-Carboxy-2-hydroxy-4-methylpentanoate <=> 2-Isopropylmaleate + H2O in the cytosol. 3-isopropylmalate dehydratase (EC 4.2.1.33), encoded by WP_067777790.1 and WP_067777791.1.
- L-Threonine => 2-Oxobutanoate + Ammonium in the cytosol. L-threonine deaminase (EC 4.3.1.19), encoded by WP_067775772.1 or WP_067777828.1.

Subsystem: Valine, leucine, and isoleucine metabolism